Nucleotides and nucleic acids in Stappia stellulata DSM 5886
Subsystem of EMBL GEMs Stappia stellulata DSM 5886, a genome-scale metabolic model of Stappia stellulata DSM 5886. It holds 6 reactions and 6 genes.
The model file names no subsystems; reactions are grouped by the subsystem or pathway that their identifiers have in BiGG, VMH, KEGG or MetaCyc, so a group may be only a fragment of its pathway.

- H2O + 3'-AMP => Adenosine + Phosphate in the cytosol. 3  nucleotidase  3  AMP (EC 3.1.3.6), encoded by WP_029059974.1.
- H2O + 3'-UMP => Phosphate + Uridine in the cytosol. 3  nucleotidase  3  UMP (EC 3.1.3.6), encoded by WP_029059974.1.
- H2O + 3'-cmp => Cytidine + Phosphate in the cytosol. 3  nucleotidase  3  cMP (EC 3.1.3.6), encoded by WP_029059974.1.
- H2O + 3'-GMP => Guanosine + Phosphate in the cytosol. 3  nucleotidase  guanosine 3  phosphate (EC 3.1.3.6), encoded by WP_029059974.1.
- ATP + N2-Formyl-N1-(5-phospho-D-ribosyl)glycinamide + L-Glutamine + H2O => ADP + 2-(Formamido)-N1-(5-phospho-D-ribosyl)acetamidine + L-Glutamate + 2 H+ + Phosphate in the cytosol. Phosphoribosylformylglycinamidine synthase (EC 6.3.5.3), encoded by WP_029058806.1 and WP_029058807.1 and WP_029058810.1.
- 2 H2O + O2 + Urate => Allantoin + CO2 + Hydrogen peroxide in the cytosol. Uricase (EC 1.7.3.3), encoded by WP_029057017.1 or WP_029058642.1.